ppGpp biosynthesis

Organism: Ruegeria pomeroyi DSS-3
Source: RPOM246200Cyc 24.0 (computationally predicted pathway/genome database)

Identifier: PPGPPMET-PWY
Synonyms: guanosine 3'-diphosphate 5'-diphosphate biosynthesis
Pathway class: Metabolic Regulator Biosynthesis
Evidence: computational

Reactions in order:
1. pppGpp + H2O => H+ + GTP + diphosphate (EC 3.1.7.2; RXN0-6427)
   enzyme: guanosine 3'-diphosphate 5'-triphosphate 3'-diphosphatase, encoded by SPO_RS16225; evidence: computational, PMID 15189570
   follows step 2
2. GTP + ATP => pppGpp + AMP (EC 2.7.6.5; GTPPYPHOSKIN-RXN)
   enzyme: GTP pyrophosphokinase, encoded by SPO_RS16225; evidence: computational, PMID 15189570
   follows step 6
3. H2O + pppGpp => H+ + phosphate + ppGpp (EC 3.6.1.40; PPPGPPHYDRO-RXN)
   enzyme: guanosine-5'-triphosphate,3'-diphosphate phosphatase, encoded by SPO_RS05670; evidence: computational, PMID 15189570
4. ATP + GDP => AMP + ppGpp (EC 2.7.6.5; GDPPYPHOSKIN-RXN)
   enzyme: GDP pyrophosphokinase, encoded by SPO_RS16225; evidence: computational, PMID 15189570
   follows step 5
5. ppGpp + H2O => H+ + diphosphate + GDP (EC 3.1.7.2; PPGPPSYN-RXN)
   enzyme: guanosine-3',5'-bis(diphosphate) 3'-pyrophosphohydrolase, encoded by SPO_RS16225
   follows step 3
6. GDP + ATP => GTP + ADP (EC 2.7.4.6; GDPKIN-RXN)
   enzyme: nucleoside-diphosphate kinase, encoded by SPO_RS12415

Genes (3): SPO_RS16225, SPO_RS05670, SPO_RS12415
